A KEGG organism pathway
Organism: Streptococcus mitis (Prokaryotes > Bacteria > Bacilli > Streptococcus)
Projected from a reference pathway through KEGG orthologs, so not all of it need apply to this organism.

[Reactions]
- 2-Phosphoglycolate => Glycolate. 2-Phosphoglycolate + H2O <=> Glycolate + Orthophosphate (R01334, EC 3.1.3.18). Catalysed by phosphoglycolate phosphatase: smi_1981.
- Glycine => L-Serine. 5,10-Methylenetetrahydrofolate + Glycine + H2O <=> Tetrahydrofolate + L-Serine (R00945, EC 2.1.2.1). Catalysed by glycine hydroxymethyltransferase: glyA (smi_1123).
- L-Glutamate => L-Glutamine. ATP + L-Glutamate + Ammonia <=> ADP + Orthophosphate + L-Glutamine (R00253, EC 6.3.1.2). Catalysed by glutamine synthetase: glnA (smi_0349).
- D-Glycerate => 2-Phospho-D-glycerate. D-Glycerate + ATP <=> 2-Phospho-D-glycerate + ADP (R08572, EC 2.7.1.165). Catalysed by glycerate 2-kinase: glxK (smi_1161).

This pathway is Glyoxylate and dicarboxylate metabolism - Streptococcus mitis.
KEGG pathway smb00630
Class: Metabolism > Carbohydrate metabolism
